Purine salvage in Pyrococcus abyssi GE5 Orsay

Genome GCF_000195935.2 (Euryarchaeota); 3 of 5 orthologous groups present.

- XapA, Purine nucleoside phosphorylase (COG0005; EC 2.4.2.1): PAB_RS00680 (WP_010867247.1, 257 aa), PAB_RS05720 (WP_010868192.1, 265 aa)
  (1) a purine D-ribonucleoside + phosphate = a purine nucleobase + alpha-D-ribose 1-phosphate. (2) a purine 2'-deoxy-D-ribonucleoside + phosphate = a purine nucleobase + 2-deoxy-alpha-D-ribose 1-phosphate
- Apt, Adenine/guanine phosphoribosyltransferases (COG0503; EC 2.4.2.7): PAB_RS02560 (WP_010867607.1, 237 aa)
  AMP + diphosphate = 5-phospho-alpha-D-ribose 1-diphosphate + adenine
- Hpt1, Hypoxanthine phosphoribosyltransferase (COG2236; EC  2.4.2.8;EC 2.4.2.22): PAB_RS00560 (WP_010867224.1, 153 aa), PAB_RS01325 (WP_010867371.1, 215 aa)
  IMP + diphosphate = hypoxanthine + 5-phospho-alpha-D-ribose 1-diphosphate; XMP + diphosphate = xanthine + 5-phospho-alpha-D-ribose 1-diphosphate
Not found in this genome: DeoD (COG0813), HptA (COG0634)
